TRNA-queuosine biosynthesis in Porphyromonas cangingivalis

Class: tRNA modification. Proteins placed by automatic annotation (unreviewed entries).

Member: preQ1 synthase (EC 1.7.1.13). Genes: queF (HQ35_04090, A0A099X228)
  7-aminomethyl-7-carbaguanine + 2 NADP(+) = 7-cyano-7-carbaguanine + 2 NADPH + 3 H(+) [RHEA:13409]
Member: tRNA-guanosine(34) preQ1 transglycosylase (EC 2.4.2.29). Genes: tgt (HQ35_08315, A0A099WSD2)
  7-aminomethyl-7-carbaguanine + guanosine(34) in tRNA = 7-aminomethyl-7-carbaguanosine(34) in tRNA + guanine [RHEA:24104]
Member: S-adenosylmethionine:tRNA ribosyltransferase-isomerase (EC 2.4.99.17). Genes: queA (HQ35_05045, A0A099WTH1), queA (HQ35_07350, A0A0A2ETD5)
  7-aminomethyl-7-carbaguanosine(34) in tRNA + S-adenosyl-L-methionine = epoxyqueuosine(34) in tRNA + adenine + L-methionine + 2 H(+) [RHEA:32155]
